Organism: Zea mays Il14H
Source: MaizeGDB_E2P2_Il14H E2P2 pathway table (computationally predicted pathway/genome database)

Steps:
1. (-)-epigallocatechin + 2 NADP+ => delphinidin + 2 NADPH + 3 H+ (EC 1.3.1.77)
   no enzyme is linked to this step in the database
2. (-)-epiafzelechin + 2 NADP+ => 3 H+ + pelargonidin + 2 NADPH (EC 1.3.1.77)
   no enzyme is linked to this step in the database
3. (-)-epicatechin + 2 NADP+ => cyanidin + 2 NADPH + 3 H+ (EC 1.3.1.77)
   enzyme: anthocyanidin reductase [(2R,3R)-flavan-3-ol-forming], encoded by Zm00028ab335360

Genes (1): Zm00028ab335360

This is the pathway 2,3-cis-flavanols biosynthesis

Identifier: PWY-6035
Synonyms: 2,3-cis-flavan-3-ols biosynthesis
Pathway class: Flavonol Biosynthesis; Metabolic Clusters
Linked pathways: pelargonidin -> anthocyanin biosynthesis; cyanidin -> anthocyanin biosynthesis
Evidence in the reference record: experimental
References: PMID 12532018

Summary (from the reference record of this pathway):
Flavonoids are highly diverse class of plant plant polyphenols (with about 9000 compounds have been identified so far [PMID 16137727] that impart much of the color and flavor of fruits and vegetables. They exhibit a wide range of biological functions in higher plants such as UV protection, flower coloration, and antimicrobial a activity [PMID 11130659]. They also exhibit antioxidant and anticancer properties [PMID 12224601] [PMID 18645020]. The flavan-3-ol also referred to as flavanols represent a classs of flavonoids. They are the building blocks of condensed tannins. They exhibit numerous potentially beneficial medicinal properties. They show antioxidant and free radical scavenging [PMID 14733505], anticarcinogenic [PMID 11448533] and cardioprotective properties. It has recently been shown that epicatechin present in dark chocolate has potential to promote cardiovascular health in humans Flavan-3-ols exist in two sterioisofoms namely 2,3-trans-flavan-3-ols and 2,3-cis-flavan-3-ols. Anthocyanidin reductase converts anthocyanidins to their corresponding 2,3-cis-flavan-3-ols.
